Organism: Dioscorea dumetorum
Source: MapMan bin assignment (PLAZA 5.0)

4-epimerase (9):
DDU250G0003, DDU251G0006, DDU469G0279, DDU506G0081, DDU613G0384, DDU613G0540, DDU845G0035, DDU850G0003, DDU879G0140

Salvage (2):
DDU164G0013, DDU424G0012

MapMan bin: Carbohydrate metabolism > nucleotide sugar biosynthesis > UDP-D-galacturonic acid biosynthesis
Identifier: 3.13.4
Parent bin: Carbohydrate metabolism > nucleotide sugar biosynthesis
Child terms with annotated genes: Carbohydrate metabolism > nucleotide sugar biosynthesis > UDP-D-galacturonic acid biosynthesis > UDP-D-glucuronic acid 4-epimerase (9); Carbohydrate metabolism > nucleotide sugar biosynthesis > UDP-D-galacturonic acid biosynthesis > salvage biosynthesis (2)
